Lipoprotein biosynthesis (N-acyl transfer) in Leptospira weilii serovar Ranarum str. ICFT

Class: Protein modification. Proteins placed by automatic annotation (unreviewed entries).

Member: apolipoprotein N-acyltransferase (EC 2.3.1.269). Genes: lnt_1 (LEP1GSC060_0687, N1WM76), lnt_2 (LEP1GSC060_3252, N1WMN2)
  N-terminal S-1,2-diacyl-sn-glyceryl-L-cysteinyl-[lipoprotein] + a glycerophospholipid = N-acyl-S-1,2-diacyl-sn-glyceryl-L-cysteinyl-[lipoprotein] + a 2-acyl-sn-glycero-3-phospholipid + H(+) [RHEA:48228]
